Pathway: Selenocompound metabolism - Kutzneria buriramensis
KEGG pathway kbr00450
Organism: Kutzneria buriramensis (Prokaryotes > Bacteria > Actinomycetota > Kutzneria)
Projected from a reference pathway through KEGG orthologs, so not all of it need apply to this organism.
Only part of this genome's gene assignments is listed here.
Class: Metabolism > Metabolism of other amino acids

## Reactions
  Hydrogen selenide => Selenophosphoric acid. ATP + Hydrogen selenide + H2O <=> AMP + Selenophosphoric acid + Orthophosphate (R03595, EC 2.7.9.3). Catalysed by selenide, water dikinase: selD (Q4V65_47795).
  L-Seryl-tRNA(Sec) + Selenophosphoric acid => L-Selenocysteinyl-tRNA(Sec). L-Seryl-tRNA(Sec) + Selenophosphoric acid <=> L-Selenocysteinyl-tRNA(Sec) + Orthophosphate (R08219, EC 2.9.1.1). Catalysed by L-seryl-tRNA(Ser) seleniumtransferase: selA (Q4V65_47805).
  Selenate => Adenylyl selenate. ATP + Selenate <=> Diphosphate + Adenylyl selenate (R04929, EC 2.7.7.4). Catalysed by bifunctional enzyme CysN/CysC: cysC (Q4V65_03570); sulfate adenylyltransferase subunit 1: Q4V65_15870; sulfate adenylyltransferase subunit 2: cysD (Q4V65_03565), cysD (Q4V65_15865), cysD (Q4V65_45315).
  Se-Methyl-L-selenocysteine => Methaneselenol. Se-Methyl-L-selenocysteine + H2O <=> Pyruvate + Ammonia + Methaneselenol (R09366, EC 4.4.1.1). Catalysed by cystathionine gamma-lyase: Q4V65_32940.
  L-Selenocystathionine => Selenohomocysteine. L-Selenocystathionine + H2O <=> Selenohomocysteine + Ammonia + Pyruvate (R04941, EC 4.4.1.13). Catalysed by cysteine-S-conjugate beta-lyase: Q4V65_08100.
  Selenohomocysteine => L-Selenomethionine. Selenohomocysteine + 5-Methyltetrahydropteroyltri-L-glutamate <=> L-Selenomethionine + Tetrahydropteroyltri-L-glutamate (R09365, EC 2.1.1.13). Catalysed by 5-methyltetrahydrofolate--homocysteine methyltransferase: metH (Q4V65_07845).
  L-Selenomethionine => Methaneselenol. L-Selenomethionine + H2O <=> Methaneselenol + Ammonia + 2-Oxobutanoate (R04770, EC 4.4.1.1). Catalysed by cystathionine gamma-lyase: Q4V65_32940.
